Organism: Cadophora malorum. Proteins placed by automatic annotation (unreviewed entries).

Member. Genes: TEF3 (IFR04_002810, A0A8H7WG00)
  ATP + H2O = ADP + phosphate + H(+) [RHEA:13065]
Other members. Genes: MEF1 (IFR04_006918, A0A8H7TJK8)

Pathway: polypeptide chain elongation (protein biosynthesis) in Cadophora malorum.
